pseudouridine degradation

Organism: Panicum virgatum
Source: SwitchgrassCyc enzyme list, placed on PMN pathways by enzyme name (computationally predicted pathway/genome database)

Identifier: PWY-6019
Pathway class: Purine Nucleotide Degradation
Evidence in the reference record: computational

Summary (from the reference record of this pathway):
A bewildering number of post-transcriptional modifications are introduced into cellular RNAs by different enzymes [PMID 12581659]. The most abundant post-transcriptional nucleobase modification in cellular RNAs is the isomerization of uridine to pseudouridine, which is carried out by the enzyme pseudouridine synthase in a reaction that does not require any cofactors. In pseudouridine uracil is bound to the to ribose through C5 rather than through N1 as is the case for uridine. The synthase severs the normal glycosidic C-N bond of uridine, flips the uracil moiety along its N3-C6 axis, and forms a glycosidic C-C bond with C5. Pseudouridine is one of few molecules that have a glycosidic C-C bond.

Pseudouridine synthases belong to four different families, which are represented in Escherichia coli by the truA, truB, rluA and rsuA. The only sequence element that is absolutely conserved among the four families of enzymes is a catalytic aspartic acid [PMID 9425056, 11720289, 10428788].

Pseudouridylation is found in organisms from all kingdoms. Mammalian rRNA contains about 100 pseudouridines per ribosome, and tRNAs contain an average of 3 - 4 pseudouridines. While many eukaryotes possess the ability to degrade pseudouridine, mammals appear to have lost this ability, and pseudouridine is excreted in their urine.

Pseudouridine has been shown to serve as a source of uracil for a strain of Escherichia coli that is deficient in pyrimidine synthesis [PMID 4882030]. It was shown that pseudouridine was first phosphorylated by a kinase to pseudouridine 5'-phosphate [PMID 4334133], followed by hydrolysis to D-ribose 5-phosphate and uracil [PMID 4912525]. The genes encoding these two enzymes have been discovered in Escherichia coli UTI89, a uropathogenic strain [PMID 18591240]. The genes were cloned, and the enzymes were purified and characterized, conforming the proposed function.

Similar genes were found in the genomes of many bacteria and almost all eukaryotes [PMID 18591240].

Reactions in order:
1. pseudouridine + ATP => H+ + pseudouridine 5'-phosphate + ADP (EC 2.7.1.83; PSEUDOURIDINE-KINASE-RXN)
   enzyme: pseudouridine kinase, encoded by Pavir.3NG136901, Pavir.3KG228078
2. H2O + pseudouridine 5'-phosphate => D-ribofuranose 5-phosphate + uracil (EC 4.2.1.70; RXN0-5398)
   enzyme: pseudouridine-5'-phosphate glycosidase, encoded by Pavir.1NG395100, Pavir.9KG016300, Pavir.1KG438200, Pavir.9NG016800

Genes (6): Pavir.3NG136901, Pavir.3KG228078, Pavir.1NG395100, Pavir.9KG016300, Pavir.1KG438200, Pavir.9NG016800
